EMBL GEMs Streptomyces rimosus subsp rimosus NRRL ISP 5260: Galactose metabolism
Organism: Streptomyces rimosus subsp rimosus NRRL ISP 5260
3 reactions and 2 genes.
The model file names no subsystems; reactions are grouped by the subsystem or pathway that their identifiers have in BiGG, VMH, KEGG or MetaCyc, so a group may be only a fragment of its pathway.

1. Galactose 1 phosphate uridylyltransferase (GALT), EC 2.7.7.64
   Alpha-D-Galactose 1-phosphate + H+ + UTP ⇌ Diphosphate + UDPgalactose  (cytosol)
   Genes: WP_003984372.1

2. Beta-glucuronidase (tryptophanyl) (GLCAASE3)
   H2O + Tryptophanyl-beta-D-glucuronide → D-Glucuronate + H+ + L-Tryptophan  (cytosol)
   Genes: WP_078605284.1

3. Glucuronosyltransferase (tryptophanyl) (GLCURT)
   L-Tryptophan + UDP-D-glucuronate ⇌ UDP + Tryptophanyl-beta-D-glucuronide  (cytosol)

Genes: WP_003984372.1, WP_078605284.1